# Mitophagy - animal - Cottoperca gobio
KEGG pathway cgob04137
Organism: Cottoperca gobio (Eukaryotes > Animals > Fishes > other Teleostei)
Projected from a reference pathway through KEGG orthologs, so not all of it need apply to this organism.
Class: Cellular Processes > Transport and catabolism

## Interactions and regulation (reference wiring, genes placed by orthology)
* Key: -> activation, -| inhibition, => induced expression, =| repressed expression, --- binding, -+- dissociation, ..> indirect effect, -/- lost interaction, ... state change.
* amfr -> the complex of rps27a/ubb/115006656 [RP-L40e] + mfn2 group (mfn2, rhot1a, rhot2, fkbp8, fkbp16, tomm70) (ubiquitination)
* smurf2/smurf1/115010103 [SMURF] -> the complex of rps27a/ubb/115006656 [RP-L40e] + mfn2 group (ubiquitination)
* traf2b/115013664 [TRAF2]/115016852 [TRAF2] -> the complex of rps27a/ubb/115006656 [RP-L40e] + mfn2 group (ubiquitination)
* marchf5l/marchf5 -> the complex of rps27a/ubb/115006656 [RP-L40e] + mfn2 group (ubiquitination)
* the complex of tomm40l/tomm40/115019217 [TOM40] + tomm70 + tomm20a/115006642 [TOM20]/115006658 [TOM20] + tomm7 -> siah1; arih1; becn1
* the complex of tomm40l/tomm40/115019217 [TOM40] + tomm70 + tomm20a/115006642 [TOM20]/115006658 [TOM20] + tomm7 -> 115005371 [PARK2]/115005373 [PARK2] (phosphorylation)
* arih1 -> the complex of rps27a/ubb/115006656 [RP-L40e] + mfn2 group (ubiquitination)
* siah1 -> the complex of rps27a/ubb/115006656 [RP-L40e] + mfn2 group (ubiquitination)
* 115005371 [PARK2]/115005373 [PARK2] -> the complex of rps27a/ubb/115006656 [RP-L40e] + mfn2 group (ubiquitination)
* 115005371 [PARK2]/115005373 [PARK2] -| mfn2
* mfn2 --- opa1
* huwe1 -> the complex of rps27a/ubb/115006656 [RP-L40e] + mfn2 group (ubiquitination)
* mul1 group (mul1, mul2, mul3, 115005732 [MUL1]) -> the complex of rps27a/ubb/115006656 [RP-L40e] + mfn2 group (ubiquitination)
* usp8 -> 115005371 [PARK2]/115005373 [PARK2]
* bcl2l1/115008312 [BCL2L1] -| pgam5
* pgam5 -| fundc1/115017074 [FUNDC1] (dephosphorylation)
* fundc1/115017074 [FUNDC1] --- gabarapl2 group (gabarapl2, gabarapb, map1lc3b, map1lc3cl, 115005096 [GABARAP], 115021720 [GABARAP])
* usp15 -| mfn2 group
* mfn2 group --- tax1bp1a/tax1bp1b; sqstm1; calcoco2; optn; nbr1b/nbr1a
* calcoco2 --- gabarapl2 group
* sqstm1 --- gabarapl2 group
* tax1bp1a/tax1bp1b --- gabarapl2 group
* nbr1b/nbr1a --- gabarapl2 group
* optn --- gabarapl2 group
* usp30 -| mfn2 group
* csnk2a2b group (csnk2a2b, csnk2a2a, csnk2b, 115005626 [CSNK2A], 115021627 [CSNK2A], 115021280 [CSNK2B]) -| fundc1/115017074 [FUNDC1] (phosphorylation)
* src/115007984 [SRC] -| fundc1/115017074 [FUNDC1] (phosphorylation)
* ulk1a/ulk1b -> fundc1/115017074 [FUNDC1]; bnip4/115016915 [BNIP3]; bnip3la/bnip3lb (phosphorylation)
* bnip3la/bnip3lb --- gabarapl2 group
* bnip4/115016915 [BNIP3] --- gabarapl2 group
* eif2ak3 -> eif2s1b (phosphorylation)
* eif2s1b -> atf4b
* atf4b => 115005371 [PARK2]/115005373 [PARK2]
* hrasa group (hrasa, kras, mrasa, rras, rras2, 115012331 [KRAS]) -> hif1al/hif1aa (indirect effect)
* hif1al/hif1aa => bnip4/115016915 [BNIP3]; bnip3la/bnip3lb
* mapk9 group (mapk9, mapk10, mapk8a, mapk8b) -> jun/june (phosphorylation)
* e2f1 => bnip4/115016915 [BNIP3]
* rela =| bnip4/115016915 [BNIP3]
* bcl2l13 --- gabarapl2 group
* fkbp8/fkbp16 --- gabarapl2 group
* mul1 group --- gabarapl2 group
* samm50/samm50l --- gabarapl2 group
* nlrx1 --- gabarapl2 group
* mtx1a/mtx3/mtx2 --- gabarapl2 group
* sp1 => bnip3la/bnip3lb
* tp53 => bnip3la/bnip3lb
* rabgef1/115013890 [RABGEF1]/115017509 [RABGEF1] -> rab5aa group (rab5aa, rab5ab, rab5b, rab5c, 115024996 [RAB5C])
* the complex of mon1bb/mon1a + ccz1 -> rab7a/115008553 [RAB7A]/115008730 [RAB7A]
* 115005371 [PARK2]/115005373 [PARK2] -> mitfa/mitf; tfeb; tfe3b (indirect effect)
* fis1 -> tbc1d15/tbc1d17/115021127 [TBC1D15]
* tbc1d15/tbc1d17/115021127 [TBC1D15] -> rab7a/115008553 [RAB7A]/115008730 [RAB7A]

## Genes
* hrasa (115009535): GTPase HRas [K02833]
* 115006656: ubiquitin-60S ribosomal protein L40 [K02927]
* rps27a (115020466): ubiquitin-40S ribosomal protein S27a [K02977]
* 115005626: casein kinase II subunit alpha isoform X1 [K03097; EC 2.7.11.1]
* csnk2a2b (115009640): casein kinase II subunit alpha' [K03097; EC 2.7.11.1]
* 115021627: casein kinase II subunit alpha-like [K03097; EC 2.7.11.1]
* csnk2a2a (115027114): casein kinase II subunit alpha'-like [K03097; EC 2.7.11.1]
* csnk2b (115015475): casein kinase II subunit beta [K03115]
* 115021280: casein kinase II subunit beta [K03115]
* 115013664: TNF receptor-associated factor 2-like isoform X1 [K03173; EC 2.3.2.27]
* traf2b (115016433): TNF receptor-associated factor 2 [K03173; EC 2.3.2.27]
* 115016852: TNF receptor-associated factor 2-like isoform X1 [K03173; EC 2.3.2.27]
* eif2s1b (115003645): eukaryotic translation initiation factor 2 subunit 1 [K03237]
* atf4b (115012736): LOW QUALITY PROTEIN: cyclic AMP-dependent transcription factor ATF-4 [K04374]
* mapk9 (115015104): mitogen-activated protein kinase 9-like [K04440; EC 2.7.11.24]
* mapk10 (115016627): mitogen-activated protein kinase 10 isoform X1 [K04440; EC 2.7.11.24]
* mapk8a (115020041): mitogen-activated protein kinase 8 isoform X1 [K04440; EC 2.7.11.24]
* mapk8b (115024543): mitogen-activated protein kinase 8 isoform X1 [K04440; EC 2.7.11.24]
* jun (115007435): transcription factor AP-1-like [K04448]
* june (115016821): transcription factor AP-1-like [K04448]
* jun (115022963): transcription factor AP-1 [K04448]
* tp53 (115023713): cellular tumor antigen p53-like [K04451]
* siah1 (115010269): E3 ubiquitin-protein ligase SIAH1 isoform X1 [K04506; EC 2.3.2.27]
* 115005371: E3 ubiquitin-protein ligase parkin-like [K04556; EC 2.3.2.31]
* 115005373: E3 ubiquitin-protein ligase parkin-like [K04556; EC 2.3.2.31]
* 115008312: bcl-2-like protein 1 [K04570]
* bcl2l1 (115010498): bcl-2-like protein 1 [K04570]
* 115010103: E3 ubiquitin-protein ligase SMURF2-like isoform X1 [K04678; EC 2.3.2.26]
* smurf2 (115012055): LOW QUALITY PROTEIN: E3 ubiquitin-protein ligase SMURF2-like [K04678; EC 2.3.2.26]
* smurf1 (115012720): E3 ubiquitin-protein ligase SMURF1 isoform X1 [K04678; EC 2.3.2.26]
* sp1 (115008146): LOW QUALITY PROTEIN: transcription factor Sp1 [K04684]
* rela (115023463): transcription factor p65-like isoform X1 [K04735]
* 115007984: proto-oncogene tyrosine-protein kinase Src-like isoform X1 [K05704; EC 2.7.10.2]
* src (115010684): proto-oncogene tyrosine-protein kinase Src isoform X1 [K05704; EC 2.7.10.2]
* mfn2 (115019720): mitofusin-2 [K06030; EC 3.6.5.-]
* samm50 (115009739): sorting and assembly machinery component 50 homolog A isoform X1 [K07277]
* samm50l (115028603): sorting and assembly machinery component 50 homolog [K07277]
* kras (115009461): GTPase KRas [K07827]
* 115012331: GTPase HRas-like [K07827]
* rras (115012363): ras-related protein R-Ras [K07830]
* rras2 (115025720): ras-related protein R-Ras2 isoform X1 [K07830]
* mrasa (115026107): ras-related protein M-Ras [K07831]
* rhot1a (115012028): mitochondrial Rho GTPase 1-A isoform X1 [K07870; EC 3.6.5.-]
* rhot2 (115024177): mitochondrial Rho GTPase 2 [K07871; EC 3.6.5.-]
* rab5aa (115016257): ras-related protein Rab-5A [K07887]
* rab5ab (115021364): ras-related protein Rab-5A [K07887]
* rab5b (115026716): ras-related protein Rab-5B-like [K07888]
* rab5c (115011997): ras-related protein Rab-5C [K07889]
* 115024996: ras-related protein Rab-5C-like [K07889]
* rab7a (115007835): ras-related protein rab7 [K07897; EC 3.6.5.2]
* 115008553: ras-related protein rab7-like [K07897; EC 3.6.5.2]
* 115008730: ras-related protein rab7-like isoform X1 [K07897; EC 3.6.5.2]
* hif1al (115017598): hypoxia-inducible factor 1-alpha-like [K08268]
* hif1aa (115027098): hypoxia-inducible factor 1-alpha isoform X1 [K08268]
* becn1 (115025042): LOW QUALITY PROTEIN: beclin-1-like [K08334]
* 115005096: gamma-aminobutyric acid receptor-associated protein-like 2 isoform X1 [K08341]
* gabarapl2 (115009526): gamma-aminobutyric acid receptor-associated protein-like 2 isoform X1 [K08341]
* 115021720: gamma-aminobutyric acid receptor-associated protein-like 1 [K08341]
* gabarapb (115023845): gamma-aminobutyric acid receptor-associated protein [K08341]
* ubb (115016556): polyubiquitin-B [K08770]
* ubb (115018464): ubiquitin B/C [K08770]
* eif2ak3 (115027347): LOW QUALITY PROTEIN: eukaryotic translation initiation factor 2-alpha kinase 3 [K08860; EC 2.7.11.1]
* tfe3b (115008092): transcription factor E3 isoform X1 [K09105]
* foxo3b (115003640): forkhead box protein O3 [K09408]
* foxo3a (115004881): forkhead box protein O3-like [K09408]
* 115015775: LOW QUALITY PROTEIN: forkhead box protein O6-like [K09408]
* mitfa (115007999): microphthalmia-associated transcription factor-like [K09455]
* mitf (115010697): LOW QUALITY PROTEIN: microphthalmia-associated transcription factor [K09455]
* fkbp8 (115007546): peptidyl-prolyl cis-trans isomerase FKBP8 [K09574; EC 5.2.1.8]
* fkbp16 (115009267): peptidyl-prolyl cis-trans isomerase FKBP8-like [K09574; EC 5.2.1.8]
* map1lc3b (115009718): microtubule-associated proteins 1A/1B light chain 3B [K10435]
* map1lc3cl (115014743): microtubule-associated proteins 1A/1B light chain 3C-like [K10435]
* huwe1 (115010668): LOW QUALITY PROTEIN: E3 ubiquitin-protein ligase HUWE1 [K10592; EC 2.3.2.26]
* amfr (115005512): LOW QUALITY PROTEIN: E3 ubiquitin-protein ligase AMFR [K10636; EC 2.3.2.36]
* marchf5l (115017088): E3 ubiquitin-protein ligase MARCH5-like isoform X1 [K10660; EC 2.3.2.27]
* marchf5 (115020496): E3 ubiquitin-protein ligase MARCH5 [K10660; EC 2.3.2.27]
* tomm40l (115015502): mitochondrial import receptor subunit TOM40 homolog [K11518]
* 115019217: mitochondrial import receptor subunit TOM40B-like [K11518]
* tomm40 (115021865): mitochondrial import receptor subunit TOM40 homolog isoform X1 [K11518]
* usp8 (115027444): ubiquitin carboxyl-terminal hydrolase 8 [K11839; EC 3.4.19.12]
* usp30 (115013220): ubiquitin carboxyl-terminal hydrolase 30 isoform X1 [K11851; EC 3.4.19.12]
* arih1 (115010052): E3 ubiquitin-protein ligase ARIH1 [K11968; EC 2.3.2.31]
* nlrx1 (115017939): NLR family member X1 isoform X1 [K12653]
* vcp (115013353): transitional endoplasmic reticulum ATPase [K13525]
* 115014522: transitional endoplasmic reticulum ATPase-like [K13525]
* sqstm1 (115005426): sequestosome-1 [K14381]
* 115016915: BCL2/adenovirus E1B 19 kDa protein-interacting protein 3-like [K15464]
* bnip4 (115019883): BCL2/adenovirus E1B 19 kDa protein-interacting protein 3 [K15464]
* bnip3la (115013827): BCL2/adenovirus E1B 19 kDa protein-interacting protein 3-like [K15465]
* bnip3lb (115016581): BCL2/adenovirus E1B 19 kDa protein-interacting protein 3-like [K15465]
* bcl2l13 (115009161): Bcl-2-like protein 13 [K15485]
* tfeb (115008095): transcription factor EB isoform X1 [K15590]
* pgam5 (115013950): serine/threonine-protein phosphatase PGAM5, mitochondrial isoform X1 [K15637; EC 3.1.3.16]
* mul1 (115005729): mitochondrial ubiquitin ligase activator of NFKB 1-like [K15688; EC 2.3.2.27]
* 115005732: LOW QUALITY PROTEIN: mitochondrial ubiquitin ligase activator of NFKB 1-like [K15688; EC 2.3.2.27]
* mul2 (115022851): mitochondrial ubiquitin ligase activator of nfkb 1-A-like [K15688; EC 2.3.2.27]
* mul3 (115022859): mitochondrial ubiquitin ligase activator of nfkb 1-A-like [K15688; EC 2.3.2.27]
* opa1 (115006805): dynamin-like 120 kDa protein, mitochondrial isoform X1 [K17079; EC 3.6.5.5]
* e2f1 (115011372): transcription factor E2F1 [K17454]
* tomm70 (115007375): mitochondrial import receptor subunit TOM70 isoform X1 [K17768]
* 115006642: mitochondrial import receptor subunit TOM20 homolog [K17770]
* 115006658: LOW QUALITY PROTEIN: mitochondrial import receptor subunit TOM20 homolog [K17770]
* tomm20a (115020038): mitochondrial import receptor subunit TOM20 homolog [K17770]
* tomm7 (115015309): mitochondrial import receptor subunit TOM7 homolog [K17771]
* mtx1a (115005712): metaxin [K17776]
* mtx3 (115013210): metaxin [K17776]
* mtx2 (115019770): metaxin [K17776]
* atg9b (115022513): autophagy-related protein 9A-like [K17907]
* atg9a (115027701): autophagy-related protein 9A-like [K17907]
* fis1 (115023761): mitochondrial fission 1 protein [K17969]
* 115017074: FUN14 domain-containing protein 1 isoform X1 [K17986]
* fundc1 (115026227): FUN14 domain-containing protein 1 [K17986]
* nbr1b (115012135): next to BRCA1 gene 1 protein-like isoform X1 [K17987]
* nbr1a (115024407): next to BRCA1 gene 1 protein-like [K17987]
* tbc1d17 (115012864): TBC1 domain family member 17 [K19945]
* optn (115028469): optineurin [K19946]
* 115013890: rab5 GDP/GTP exchange factor-like [K20131]
* 115017509: rab5 GDP/GTP exchange factor-like [K20131]
* rabgef1 (115019355): rab5 GDP/GTP exchange factor-like [K20131]
* tbc1d15 (115009284): TBC1 domain family member 15-like isoform X1 [K20168]
* 115021127: TBC1 domain family member 15-like [K20168]
* mon1bb (115007972): vacuolar fusion protein MON1 homolog B-like [K20195]
* mon1a (115008903): vacuolar fusion protein MON1 homolog A [K20195]
* usp15 (115028560): ubiquitin carboxyl-terminal hydrolase 15 isoform X1 [K21343; EC 3.4.19.12]
* tax1bp1a (115015842): tax1-binding protein 1 homolog B-like [K21347]
* tax1bp1b (115020879): LOW QUALITY PROTEIN: tax1-binding protein 1 homolog B-like [K21347]
* calcoco2 (115024483): calcium-binding and coiled-coil domain-containing protein 2 isoform X1 [K21348]
* ulk1a (115013008): serine/threonine-protein kinase ULK1-like isoform X1 [K21357; EC 2.7.11.1]
* ulk1b (115016437): serine/threonine-protein kinase ULK1 isoform X1 [K21357; EC 2.7.11.1]
* ccz1 (115025102): vacuolar fusion protein CCZ1 homolog [K27045]
